One subsystem of Gut microbiome atlas model msp_1294, a genome-scale metabolic model of unclassified Veillonella (metagenomic species pangenome msp_1294): 8 reactions.
The model file names no subsystems; reactions are grouped by the subsystem or pathway that their identifiers have in BiGG, VMH, KEGG or MetaCyc, so a group may be only a fragment of its pathway.

1. butyraldehyde:NAD+ oxidoreductase (CoA-acetylating), EC 1.2.1.10, 1.2.1.57
   NAD + CoA + Butanal => NADH + H+ + Butyryl-CoA  (cytosol)

2. 4-Hydroxybutanoate:NAD+ oxidoreductase, EC 1.1.1.61
   NADH + H+ + 4-Oxobutanoate => NAD + 4-Hydroxybutanoate  (cytosol)

3. acetyl-CoA: 4-hydroxybutanoate CoA transferase, EC 2.8.3.-
   Acetyl-CoA + 4-Hydroxybutanoate <=> Acetate + 4-Hydroxybutyryl-CoA  (cytosol)

4. 4-hydroxybutyryl-CoA dehydratase, EC 4.2.1.120
   4-Hydroxybutyryl-CoA <=> H2O + 3-Butenoyl-CoA  (cytosol)

5. Vinylacetyl-CoA delta3-delta2-isomerase, EC 5.3.3.3
   3-Butenoyl-CoA <=> Crotonyl-CoA  (cytosol)

6. rxn02527, EC 1.1.1.-
   NADH + H+ + Butanal => NAD + n-Butanol  (cytosol)

7. rxn02528, EC 1.1.1.-
   NADPH + H+ + Butanal <=> NADP + n-Butanol  (cytosol)

8. 3-Butyn-1-al:NAD+ oxidoreductase, EC 1.2.1.3
   H2O + NAD + 3-Butyn-1-al => NADH + 2 H+ + 3-Butynoate  (cytosol)

Subsystem: Butanoate metabolism